MapMan bin: Protein modification > phosphorylation > CAMK protein kinase superfamily > protein kinase (PEPRK)
Species: Carpinus fangiana
Database: MapMan bin assignment (PLAZA 5.0)
Identifier: 18.4.5.6
Parent bin: Protein modification > phosphorylation > CAMK protein kinase superfamily

Genes assigned to this bin (2):
- Cfa005692
- Cfa013711
